One subsystem of EMBL GEMs Desulfonatronum thioautotrophicum ASO4 1, a genome-scale metabolic model of Desulfonatronum thioautotrophicum ASO4 1: 11 reactions and 9 genes.
The model file names no subsystems; reactions are grouped by the subsystem or pathway that their identifiers have in BiGG, VMH, KEGG or MetaCyc, so a group may be only a fragment of its pathway.

1. L-alanine dehydrogenase, EC 1.4.1.1
   L-Alanine + H2O + Nicotinamide adenine dinucleotide => H+ + Nicotinamide adenine dinucleotide - reduced + Ammonium + Pyruvate  (cytosol)
   Genes: WP_045221666.1

2. Citramalate synthase
   Acetyl-CoA + H2O + Pyruvate => Coenzyme A + H+ + Citramalate  (cytosol)
   Genes: WP_045222733.1

3. Citramalate dehydratase
   Citramalate <=> H2O + Citraconate  (cytosol)

4. 3-methylmalate hydratase, EC 4.2.1.35
   H2O + Citraconate <=> D-erythro-3-Methylmalate  (cytosol)

5. 3-methylmalate dehydrogenase, EC 1.1.1
   Nicotinamide adenine dinucleotide + D-erythro-3-Methylmalate => H+ + Nicotinamide adenine dinucleotide - reduced + 2-methyl-3-oxosuccinate  (cytosol)

6. 2-methyl-3-oxosuccinate decarboxylation, EC 4.1.1.3
   H+ + 2-methyl-3-oxosuccinate => 2-Oxobutanoate + CO2  (cytosol)
   Genes: none (spontaneous)

7. Glutamate synthase (Ferredoxin)
   2-Oxoglutarate + L-Glutamine + 2 H+ + Ferredoxin (reduced form 4:2) => 2 L-Glutamate + Ferredoxin (oxidized form 4:2)  (cytosol)
   Genes: WP_045222116.1

8. Ornithine transacetylase, EC 2.3.1.35
   N2-Acetyl-L-ornithine + L-Glutamate <=> N-Acetyl-L-glutamate + Ornithine  (cytosol)
   Genes: WP_045219979.1

9. Phenylacetate-CoA ligase (hydroxyphenylacetate), EC 6.2.1.-
   ATP + Coenzyme A + 4-Hydroxyphenylacetate => AMP + Diphosphate + 4 Hydroxyphenylacetyl CoA C29H42N7O18P3S  (cytosol)
   Genes: WP_045222245.1 or WP_045222497.1 or WP_045222909.1 or WP_052812860.1

10. Phenylacetate-CoA ligase (indoleacetate)
   ATP + Coenzyme A + Indole 3 acetate => AMP + Diphosphate + S-2-(indol-3-yl)acetyl-CoA  (cytosol)
   Genes: WP_045222245.1 or WP_045222497.1 or WP_045222909.1 or WP_052812860.1

11. PUTA3, EC 1.2.1.88
   L-Glutamate 5-semialdehyde + H2O + Nicotinamide adenine dinucleotide => L-Glutamate + 2 H+ + Nicotinamide adenine dinucleotide - reduced  (cytosol)
   Genes: WP_045221718.1

Subsystem: Amino Acid Metabolism